EMBL GEMs Streptococcus urinalis 2285 97: Sterol Biosynthesis
Organism: Streptococcus urinalis 2285 97
6 reactions and 3 genes.
The model file names no subsystems; reactions are grouped by the subsystem or pathway that their identifiers have in BiGG, VMH, KEGG or MetaCyc, so a group may be only a fragment of its pathway.

- ATP + R Mevalonate => ADP + H+ + R 5 Phosphomevalonate in the cytosol. Mevalonate kinase  atp (EC 2.7.1.36), encoded by WP_006740079.1.
- ATP + R 5 Phosphomevalonate => ADP + R 5 Diphosphomevalonate in the cytosol. Phosphomevalonate kinase (EC 2.7.4.2), encoded by WP_006739126.1.
- ATP + R 5 Diphosphomevalonate => ADP + CO2 + Isopentenyl diphosphate + Phosphate in the cytosol. Diphosphomevalonate decarboxylase (EC 4.1.1.33), encoded by WP_006739627.1.
- CTP + R Mevalonate => CDP + H+ + R 5 Phosphomevalonate in the cytosol. Mevalonate kinase  ctp (EC 2.7.1.36), encoded by WP_006740079.1.
- GTP + R Mevalonate => GDP + H+ + R 5 Phosphomevalonate in the cytosol. Mevalonate kinase  gtp (EC 2.7.1.36), encoded by WP_006740079.1.
- UTP + R Mevalonate => H+ + UDP + R 5 Phosphomevalonate in the cytosol. Mevalonate kinase  utp (EC 2.7.1.36), encoded by WP_006740079.1.